Aromatic Compounds Degradation, B Ketoadipate pathway in Paenibacillus ginsengihumi DSM 21568
Subsystem of EMBL GEMs Paenibacillus ginsengihumi DSM 21568, a genome-scale metabolic model of Paenibacillus ginsengihumi DSM 21568. It holds 5 reactions and 3 genes.
The model file names no subsystems; reactions are grouped by the subsystem or pathway that their identifiers have in BiGG, VMH, KEGG or MetaCyc, so a group may be only a fragment of its pathway.

1. Dehydroshikimate dehydratase, EC 4.2.1.118
   3-Dehydroshikimate -> H2O + 3,4-Dihydroxybenzoate  (cytosol)
   Genes: WP_019534464.1

2. Protocatechuate 3 4 dioxygenase, EC 1.13.11.3
   O2 + 3,4-Dihydroxybenzoate -> 2 H+ + Cis,cis-Butadiene-1,2,4-tricarboxylate  (cytosol)

3. MUCCY kt, EC 5.5.1.2
   H+ + Cis,cis-Butadiene-1,2,4-tricarboxylate -> 4-Carboxymuconolactone  (cytosol)
   Genes: WP_019535866.1

4. 3-oxoadipate enol-lactone hydrolase, EC 3.1.1.24
   H2O + 5-Oxo-4,5-dihydrofuran-2-acetate -> H+ + 3-Oxoadipate  (cytosol)
   Genes: WP_019533878.1

5. 3-oxoadipate CoA-transferase, EC 2.8.3.6
   Succinyl-CoA + 3-Oxoadipate -> 3-Oxoadipyl-CoA + Succinate  (cytosol)

Genes: WP_019534464.1, WP_019535866.1, WP_019533878.1